# Carbapenem biosynthesis - Rhizobium lentis
KEGG pathway rln00332
Organism: Rhizobium lentis (Prokaryotes > Bacteria > Alphaproteobacteria > Rhizobium)
Derived from the reference map by orthology, which does not show that the pathway is active here.
Class: Metabolism > Biosynthesis of other secondary metabolites

[Reactions]
  L-Glutamate => L-Glutamyl 5-phosphate. ATP + L-Glutamate <=> ADP + L-Glutamyl 5-phosphate (R00239, EC 2.7.2.11). Catalysed by glutamate 5-kinase: J0663_08365.
  L-Glutamyl 5-phosphate => L-Glutamate 5-semialdehyde. L-Glutamate 5-semialdehyde + Orthophosphate + NADP+ <=> L-Glutamyl 5-phosphate + NADPH + H+ (R03313, EC 1.2.1.41). Catalysed by glutamate-5-semialdehyde dehydrogenase: J0663_08370.
